Organism: Oryza nivara
Source: OnivaraCyc enzyme list, placed on PMN pathways by enzyme name (computationally predicted pathway/genome database)

Reactions in order:
1. ATP + L-aspartate + L-glutamine + H2O => AMP + diphosphate + L-asparagine + L-glutamate + H+ (EC 6.3.5.4)
   enzyme: L-aspartate:L-glutamine amido-ligase (AMP-forming), encoded by ONIVA06G11720, ONIVA12G14990, ONIVA03G14790

Genes (3): ONIVA06G11720, ONIVA12G14990, ONIVA03G14790

Pathway name: L-asparagine biosynthesis I

Identifier: ASPARAGINE-BIOSYNTHESIS
Pathway class: L-asparagine Biosynthesis
Part of: superpathway of L-asparagine biosynthesis
Linked pathways: L-aspartate -> L-aspartate biosynthesis
Evidence in the reference record: experimental

Summary (from the reference record of this pathway):
In addition to be a building block for protein synthesis, asparagine, along with glutamate, glutamine, and aspartate are used to transport nitrogen through out the plant, and they represent 70% total free amino acids in Arabidopsis. Nitrogen is first assimilated from the soil into glutamine and glutamate via glutamine synthetase and glutamate synthase, and later into aspartate and asparagine via aspartate aminotransferase and asparagine synthetase. There are six genes in Arabidopsis that encode aspartate aminotransferase, two for the cytosolic isoform (ASP2 and ASP4), two (ASP5 and AtAAT) for the chloroplast, one (ASP1) for mitochondrial, and one (ASP3) for peroxisomal. ASP2 encodes the major cytosolic isoform. It is responsible for synthesizing the bulk of aspartate in the light, which supplies the precursor for asparagine synthesis in the dark[PMID 12068109]. The chloroplast, mitochondrial and peroxisomal isoforms, along with malate dehydrogenase, are predicted to be involved in shuttling reducing powers (NADH) between subcellular compartments via the malate-aspartate shuttle[PMID 16623902]. There are three genes in Arabidopsis encoding asparagine synthetase. ASN1 and ASN2 are the predominantly expressed genes, and they are mainly detected in the shoots. ASN1 is indicated to be involved in asparagine synthesis in the dark, for nitrogen storage and transport. ASN2 is predicted to be involved in asparagine synthesis in the light, for protein biosynthesis, or for ammonia detoxification under ammonia rich conditions[PMID 9881155].
